A KEGG organism pathway
Organism: Rhinichthys klamathensis goyatoka (western speckled dace) (Eukaryotes > Animals > Fishes > Cypriniformes)
The steps and any description are KEGG's general ones. This genome's genes are matched to them by orthology.

Reaction sequence 1:
1. L-Tryptophan => L-Formylkynurenine. L-Tryptophan + Oxygen <=> L-Formylkynurenine (R00678, EC 1.13.11.11, 1.13.11.52). Catalysed by tryptophan 2,3-dioxygenase: tdo2b (130083563), tdo2a (130095168); indoleamine 2,3-dioxygenase: ido1 (130082096).
2. L-Formylkynurenine => L-Kynurenine. L-Formylkynurenine + H2O <=> Formate + L-Kynurenine (R01959, EC 3.5.1.9). Catalysed by arylformamidase: afmid (130076623).
3. L-Kynurenine => 3-Hydroxy-L-kynurenine. L-Kynurenine + Oxygen + NADPH + H+ <=> 3-Hydroxy-L-kynurenine + NADP+ + H2O (R01960, EC 1.14.13.9). Catalysed by kynurenine 3-monooxygenase: 130083172.
4. 3-Hydroxy-L-kynurenine => 3-Hydroxyanthranilate. 3-Hydroxy-L-kynurenine + H2O <=> 3-Hydroxyanthranilate + L-Alanine (R02668, EC 3.7.1.3). Catalysed by kynureninase: kynu (130079354).
5. 3-Hydroxyanthranilate => 2-Amino-3-carboxymuconate semialdehyde. 3-Hydroxyanthranilate + Oxygen <=> 2-Amino-3-carboxymuconate semialdehyde (R02665, EC 1.13.11.6). Catalysed by 3-hydroxyanthranilate 3,4-dioxygenase: haao (130084128).
6. 2-Amino-3-carboxymuconate semialdehyde => 2-Aminomuconate semialdehyde. 2-Amino-3-carboxymuconate semialdehyde <=> 2-Aminomuconate semialdehyde + CO2 (R04323, EC 4.1.1.45). Catalysed by aminocarboxymuconate-semialdehyde decarboxylase: acmsd (130085910).
7. 2-Aminomuconate semialdehyde => 2-Aminomuconate. 2-Aminomuconate semialdehyde + NAD+ + H2O <=> 2-Aminomuconate + H+ + NADH (R03889, EC 1.2.1.32). Catalysed by aminomuconate-semialdehyde dehydrogenase: aldh8a1 (130075325).

Reaction sequence 2:
1. L-Tryptophan => 5-Hydroxy-L-tryptophan. Tetrahydrobiopterin + L-Tryptophan + Oxygen <=> 5-Hydroxy-L-tryptophan + Dihydrobiopterin + H2O (R01814, EC 1.14.16.4). Catalysed by tryptophan 5-monooxygenase: tph1a (130073714), tph1b (130082993), tph2 (130094750).
2. 5-Hydroxy-L-tryptophan => Serotonin. 5-Hydroxy-L-tryptophan <=> Serotonin + CO2 (R02701, EC 4.1.1.28). Catalysed by aromatic-L-amino-acid/L-tryptophan decarboxylase: ddc (130089870).
3. Serotonin => N-Acetylserotonin. Acetyl-CoA + Serotonin <=> CoA + N-Acetylserotonin (R02911, EC 2.3.1.87). Catalysed by arylalkylamine N-acetyltransferase: aanat1 (130081164), aanat2 (130086874).
4. N-Acetylserotonin => Melatonin. S-Adenosyl-L-methionine + N-Acetylserotonin <=> S-Adenosyl-L-homocysteine + Melatonin (R03130, EC 2.1.1.4). Catalysed by acetylserotonin O-methyltransferase: asmt2 (130073466), asmt (130105369).

Further reactions:
* L-Tryptophan => Tryptamine. L-Tryptophan <=> Tryptamine + CO2 (R00685, EC 4.1.1.105, 4.1.1.28). Catalysed by aromatic-L-amino-acid/L-tryptophan decarboxylase: ddc.
* 3-Hydroxyanthranilate => Cinnavalininate. 2 3-Hydroxyanthranilate + 4 Oxygen <=> Cinnavalininate + 2 Superoxide + 2 Hydrogen peroxide + 2 H+ (R02670, EC 1.11.1.6). Catalysed by catalase: cat (130073666).
* Indole-3-acetaldehyde => Indole-3-acetate. Indole-3-acetaldehyde + NAD+ + H2O <=> Indole-3-acetate + NADH + H+ (R02678, EC 1.2.1.3). Catalysed by aldehyde dehydrogenase (NAD+): 130069090, aldh3a2b (130095460), aldh3a1 (130096687), aldh3a2a (130096688), aldh16a1 (130106259); aldehyde dehydrogenase family 9 member A1: aldh9a1a.1 (130086192), aldh9a1b (130096956); aldehyde dehydrogenase family 7 member A1: aldh7a1 (130099757).
* L-Tryptophan => Indolepyruvate. L-Tryptophan + H2O + Oxygen <=> Indolepyruvate + Ammonia + Hydrogen peroxide (R00677, EC 1.4.3.2). Catalysed by L-amino-acid oxidase: il4i1 (130096810).
* L-Formylkynurenine => Formylanthranilate. L-Formylkynurenine + H2O <=> Formylanthranilate + L-Alanine (R03936, EC 3.7.1.3). Catalysed by kynureninase: kynu.
* Formylanthranilate => Anthranilate. Formylanthranilate + H2O <=> Formate + Anthranilate (R00988, EC 3.5.1.9). Catalysed by arylformamidase: afmid.
* L-Kynurenine => Anthranilate. L-Kynurenine + H2O <=> Anthranilate + L-Alanine (R00987, EC 3.7.1.3). Catalysed by kynureninase: kynu.
* L-Kynurenine => 4-(2-Aminophenyl)-2,4-dioxobutanoate. L-Kynurenine + 2-Oxoglutarate <=> 4-(2-Aminophenyl)-2,4-dioxobutanoate + L-Glutamate (R01956, EC 2.6.1.7). Catalysed by kynurenine---oxoglutarate transaminase / cysteine-S-conjugate beta-lyase / glutamine---phenylpyruvate transaminase: kyat1 (130078299), 130081262; kynurenine/2-aminoadipate aminotransferase: aadat (130081733).
* 3-Hydroxy-L-kynurenine => 4-(2-Amino-3-hydroxyphenyl)-2,4-dioxobutanoate. 3-Hydroxy-L-kynurenine + 2-Oxoglutarate <=> 4-(2-Amino-3-hydroxyphenyl)-2,4-dioxobutanoate + L-Glutamate (R04171, EC 2.6.1.7). Catalysed by kynurenine---oxoglutarate transaminase / cysteine-S-conjugate beta-lyase / glutamine---phenylpyruvate transaminase: kyat1, 130081262; kynurenine/2-aminoadipate aminotransferase: aadat.
* 3-Hydroxykynurenamine => 4,8-Dihydroxyquinoline. 3-Hydroxykynurenamine + Oxygen <=> 4,8-Dihydroxyquinoline + Ammonia + Hydrogen peroxide (R04907, EC 1.4.3.4). Catalysed by monoamine oxidase: maoa (130069211), si:ch211-127i16.2 (130087060).
* 2-Oxoadipate => Glutaryl-CoA. 2-Oxoadipate + CoA + NAD+ <=> Glutaryl-CoA + CO2 + NADH + H+ (R01933, EC 1.2.1.-). Catalysed by dihydrolipoyl dehydrogenase: dldh (130099292); 2-oxoglutarate dehydrogenase E2 component (dihydrolipoamide succinyltransferase): dlst (130071334); 2-oxoadipate dehydrogenase E1 component: dhtkd1 (130073657).
* Glutaryl-CoA => Crotonoyl-CoA. Glutaryl-CoA + Electron-transferring flavoprotein <=> Crotonoyl-CoA + Reduced electron-transferring flavoprotein + CO2 (R02488, EC 1.3.8.6). Catalysed by glutaryl-CoA dehydrogenase: gcdhb (130069470), gcdha (130101373).
* Crotonoyl-CoA => (S)-3-Hydroxybutanoyl-CoA. (S)-3-Hydroxybutanoyl-CoA <=> Crotonoyl-CoA + H2O (R03026, EC 4.2.1.17). Catalysed by enoyl-CoA hydratase: echs1 (130089669); enoyl-CoA hydratase / 3-hydroxyacyl-CoA dehydrogenase / 3,2-trans-enoyl-CoA isomerase: ehhadh (130085777); enoyl-CoA hydratase / long-chain 3-hydroxyacyl-CoA dehydrogenase: hadhab (130080259), hadhaa (130103211).
* (S)-3-Hydroxybutanoyl-CoA => Acetoacetyl-CoA. (S)-3-Hydroxybutanoyl-CoA + NAD+ <=> Acetoacetyl-CoA + NADH + H+ (R01975, EC 1.1.1.35). Catalysed by 3-hydroxyacyl-CoA dehydrogenase: hadh (130087329); enoyl-CoA hydratase / 3-hydroxyacyl-CoA dehydrogenase / 3,2-trans-enoyl-CoA isomerase: ehhadh.
* Acetoacetyl-CoA => Acetyl-CoA. 2 Acetyl-CoA <=> CoA + Acetoacetyl-CoA (R00238, EC 2.3.1.9). Catalysed by acetyl-CoA C-acetyltransferase: acat2 (130075470), acat1 (130078762).
* 5-Hydroxy-L-tryptophan => 5-Hydroxy-N-formylkynurenine. 5-Hydroxy-L-tryptophan + Oxygen <=> 5-Hydroxy-N-formylkynurenine (R02702, EC 1.13.11.52). Catalysed by indoleamine 2,3-dioxygenase: ido1.
* 5-Hydroxy-N-formylkynurenine => 5-Hydroxykynurenine. 5-Hydroxy-N-formylkynurenine + H2O <=> 5-Hydroxykynurenine + Formate (R04911, EC 3.5.1.9). Catalysed by arylformamidase: afmid.
* 5-Hydroxykynurenine => 5-Hydroxykynurenamine. 5-Hydroxykynurenamine + CO2 <=> 5-Hydroxykynurenine (R04909, EC 4.1.1.28). Catalysed by aromatic-L-amino-acid/L-tryptophan decarboxylase: ddc.
* 5-Hydroxykynurenamine => 4,6-Dihydroxyquinoline. 5-Hydroxykynurenamine + H2O + Oxygen <=> 4,6-Dihydroxyquinoline + Ammonia + Hydrogen peroxide + H2O (R04908, EC 1.4.3.4). Catalysed by monoamine oxidase: maoa, si:ch211-127i16.2.
* Serotonin => 5-Hydroxyindoleacetaldehyde. Serotonin + H2O + Oxygen <=> 5-Hydroxyindoleacetaldehyde + Ammonia + Hydrogen peroxide (R02908, EC 1.4.3.4). Catalysed by monoamine oxidase: maoa, si:ch211-127i16.2.
* 5-Hydroxyindoleacetaldehyde => 5-Hydroxyindoleacetate. 5-Hydroxyindoleacetaldehyde + NAD+ + H2O <=> 5-Hydroxyindoleacetate + H+ + NADH (R04903, EC 1.2.1.3). Catalysed by aldehyde dehydrogenase (NAD+): 130069090, aldh3a2b, aldh3a1, aldh3a2a, aldh16a1; aldehyde dehydrogenase family 9 member A1: aldh9a1a.1, aldh9a1b; aldehyde dehydrogenase family 7 member A1: aldh7a1.
* 5-Hydroxyindoleacetate => 5-Methoxyindoleacetate. S-Adenosyl-L-methionine + 5-Hydroxyindoleacetate <=> S-Adenosyl-L-homocysteine + 5-Methoxyindoleacetate (R04905, EC 2.1.1.4). Catalysed by acetylserotonin O-methyltransferase: asmt2, asmt.
* 5-Hydroxyindoleacetaldehyde => 5-Hydroxyindoleacetate. 5-Hydroxyindoleacetaldehyde + Oxygen + H2O <=> 5-Hydroxyindoleacetate + Hydrogen peroxide (R04904, EC 1.2.3.1). Catalysed by aldehyde oxidase: aox5 (130089335), aox6 (130089336).
* Serotonin => Formyl-5-hydroxykynurenamine. Serotonin + Oxygen <=> Formyl-5-hydroxykynurenamine (R02909, EC 1.13.11.52). Catalysed by indoleamine 2,3-dioxygenase: ido1.
* Melatonin => Formyl-N-acetyl-5-methoxykynurenamine. Melatonin + Oxygen <=> Formyl-N-acetyl-5-methoxykynurenamine (R03628, EC 1.13.11.52). Catalysed by indoleamine 2,3-dioxygenase: ido1.
* Melatonin => 6-Hydroxymelatonin. Melatonin + [Reduced NADPH---hemoprotein reductase] + Oxygen <=> 6-Hydroxymelatonin + [Oxidized NADPH---hemoprotein reductase] + H2O (R03629, EC 1.14.14.1). Catalysed by cytochrome P450 family 1 subfamily B1: cyp1b1 (130106379).
* Tryptamine => Indole-3-acetaldehyde. Tryptamine + H2O + Oxygen <=> Indole-3-acetaldehyde + Ammonia + Hydrogen peroxide (R02173, EC 1.4.3.22, 1.4.3.4). Catalysed by monoamine oxidase: maoa, si:ch211-127i16.2; diamine oxidase: aoc1 (130070551).

The pathway described above: Tryptophan metabolism - Rhinichthys klamathensis goyatoka (western speckled dace)
KEGG pathway rkg00380
Class: Metabolism > Amino acid metabolism

Modules complete in this genome:
* Melatonin biosynthesis, animals, tryptophan => serotonin => melatonin (M00037)
* Tryptophan metabolism, tryptophan => kynurenine => 2-aminomuconate (M00038)
